Organism: Brevundimonas halotolerans. Proteins placed by automatic annotation (unreviewed entries).

Sub-pathway: L-seryl-tRNA(Sec) from L-serine and tRNA(Sec)
Step 1 of 1: serine--tRNA ligase (EC 6.1.1.11). Genes: serS (FHS65_002398, A0A7W9A5M1)
  tRNA(Sec) + L-serine + ATP = L-seryl-tRNA(Sec) + AMP + diphosphate + H(+) [RHEA:42580]
  tRNA(Ser) + L-serine + ATP = L-seryl-tRNA(Ser) + AMP + diphosphate + H(+) [RHEA:12292]

Pathway: selenocysteinyl-tRNA(Sec) biosynthesis (aminoacyl-trna biosynthesis) in Brevundimonas halotolerans.
